Organism: Chenopodium quinoa
Source: MapMan bin assignment (PLAZA 5.0)

Genes assigned to this bin (2):
- AUR62011989
- AUR62032308

MapMan bin: Chromatin organisation > histone chaperone activities > FACT histone chaperone complex > component SSRP
Identifier: 12.2.2.2
Parent bin: Chromatin organisation > histone chaperone activities > FACT histone chaperone complex
